Organism: Homo sapiens

Components:
- IGFBP1 (Insulin-like growth factor-binding protein 1, UniProt P08833)
- ZNF664 (Zinc finger protein 664, UniProt Q8N3J9)

hu.MAP: huMAP3_04622.1
Evidence: machine learning method evidence used in automatic assertion (ECO:0008004)

Complex: Predicted complex IGFBP1-ZNF664
Complex Portal accession: CPX-20117